Phytohormone action > auxin > transport > auxin efflux transporter (PILS)
Phyllostachys edulis, MapMan bin assignment (PLAZA 5.0)

Identifier: 11.2.4.2
Parent bin: Phytohormone action > auxin > transport

Genes assigned to this bin (11):
PH02Gene00853, PH02Gene02424, PH02Gene03710, PH02Gene04461, PH02Gene04625, PH02Gene09278, PH02Gene12612, PH02Gene19304, PH02Gene19305, PH02Gene27915, PH02Gene38437
